# Glycosaminoglycan degradation - Anolis carolinensis (green anole)
KEGG pathway acs00531
Organism: Anolis carolinensis (green anole) (Eukaryotes > Animals > Reptiles > Squamata)
Derived from the reference map by orthology, which does not show that the pathway is active here.
Class: Metabolism > Glycan biosynthesis and metabolism

[Keratan sulfate degradation (module M00079, complete in this genome)]
1) Keratan sulfate => (Gal)2 (GlcNAc)2 (S)3. Reaction R07805. No gene is listed for this step.
2) (Gal)2 (GlcNAc)2 (S)3 => (Gal)2 (GlcNAc)2 (S)2. G01945 + H2O <=> G01977 + Sulfate (R07806, EC 3.1.6.4). Catalysed by N-acetylgalactosamine-6-sulfatase: galns (100556157).
3) (Gal)2 (GlcNAc)2 (S)2 => (Gal)1 (GlcNAc)2 (S)2. G01977 + H2O <=> G13073 + D-Galactose (R07807, EC 3.2.1.23). Catalysed by beta-galactosidase: glb1 (100557584).
4) (Gal)1 (GlcNAc)2 (S)2 => (Gal)1 (GlcNAc)2 (S)1. G13073 + H2O <=> G13074 + Sulfate (R07808, EC 3.1.6.14). Catalysed by N-acetylglucosamine-6-sulfatase: 100551899, gns (100554106).
5) (Gal)1 (GlcNAc)2 (S)1 => (Gal)1 (GlcNAc)1 (S)1. G13074 + H2O <=> G01391 + N-Acetyl-D-glucosamine (R07809, EC 3.2.1.52). Catalysed by hexosaminidase: hexb (100567843), hexa (100568210).
  Alternative to steps 4-5: (Gal)1 (GlcNAc)2 (S)2 => (Gal)1 (GlcNAc)1 (S)1. G13073 + H2O <=> G01391 + N-Acetyl-D-glucosamine 6-sulfate (R07810, EC 3.2.1.52). Catalysed by hexosaminidase: hexb, hexa.

[Heparan sulfate degradation (module M00078, partly present)]
1) Heparan sulfate <=> (GlcA)2 (GlcN)1 (GlcNAc)1 (LIdoA)1 (S)4. Heparan sulfate + H2O <=> Heparan sulfate + G13034 (R07811, EC 3.2.1.166, 3.2.1.-). Catalysed by heparanase: hpse (100565376); heparanase 2: hpse2 (100564973).
2) (GlcA)2 (GlcN)1 (GlcNAc)1 (LIdoA)1 (S)4 => (GlcA)2 (GlcN)1 (GlcNAc)1 (LIdoA)1 (S)3. G13034 + H2O <=> G13035 + Sulfate (R07812, EC 3.1.6.13). Catalysed by iduronate 2-sulfatase: ids (100565846).
3) (GlcA)2 (GlcN)1 (GlcNAc)1 (LIdoA)1 (S)3 => (GlcA)2 (GlcN)1 (GlcNAc)1 (S)3. G13035 + H2O <=> G13036 + L-Iduronic acid (R07813, EC 3.2.1.76). Catalysed by L-iduronidase: idua (100560915).
4) (GlcA)2 (GlcN)1 (GlcNAc)1 (S)3 => (GlcA)2 (GlcN)1 (GlcNAc)1 (S)2. G13036 + H2O <=> G13037 + Sulfate (R07814, EC 3.10.1.1). Catalysed by N-sulfoglucosamine sulfohydrolase: sgsh (100561423).
5) (GlcA)2 (GlcN)1 (GlcNAc)1 (S)2 => (GlcA)2 (GlcNAc)2 (S)2. Acetyl-CoA + G13037 <=> CoA + G13038 (R07815, EC 2.3.1.78). Catalysed by heparan-alpha-glucosaminide N-acetyltransferase: hgsnat (100567269), 103279643.
6) (GlcA)2 (GlcNAc)2 (S)2 => (GlcA)2 (GlcNAc)1 (S)2. G13038 + H2O <=> G13039 + N-Acetyl-D-glucosamine (R07816, EC 3.2.1.50). Catalysed by alpha-N-acetylglucosaminidase: naglu (100556397).
7) (GlcA)2 (GlcNAc)1 (S)2 => (GlcA)2 (GlcNAc)1 (S)1. Reaction R07817. No gene is listed for this step.
8) (GlcA)2 (GlcNAc)1 (S)1 => (GlcA)1 (GlcNAc)1 (S)1. Reaction R07818. No gene is listed for this step.
9) (GlcA)1 (GlcNAc)1 (S)1 => (GlcA)1 (GlcNAc)1. G09660 + H2O <=> G02632 + Sulfate (R07819, EC 3.1.6.14). Catalysed by N-acetylglucosamine-6-sulfatase: 100551899, gns.

[Dermatan sulfate degradation (module M00076, partly present)]
1) Dermatan sulfate => (GalNAc)2 (GlcA)1 (LIdoA)1 (S)3. Reaction R07820. No gene is listed for this step.
2) (GalNAc)2 (GlcA)1 (LIdoA)1 (S)3 => (GalNAc)2 (GlcA)1 (LIdoA)1 (S)2. G13041 + H2O <=> G13042 + Sulfate (R07821, EC 3.1.6.13). Catalysed by iduronate 2-sulfatase: ids.
3) (GalNAc)2 (GlcA)1 (LIdoA)1 (S)2 => (GalNAc)2 (GlcA)1 (S)2. G13042 + H2O <=> G12336 + L-Iduronic acid (R07822, EC 3.2.1.76). Catalysed by L-iduronidase: idua.
4) (GalNAc)2 (GlcA)1 (S)2 => (GalNAc)2 (GlcA)1 (S)1. G12336 + H2O <=> G13043 + Sulfate (R07823, EC 3.1.6.12). Catalysed by arylsulfatase B: arsb (100564703).
5) (GalNAc)2 (GlcA)1 (S)1 => DWA-2. G13043 + H2O <=> DWA-2 + N-Acetylgalactosamine (R07824, EC 3.2.1.35). Catalysed by hyaluronoglucosaminidase: 100558791, hyal3 (100563395), hyal1 (100563785), hyal4 (100567658), 100567856.

[Further reactions]
  (GalNAc)2 (GlcA)1 (S)2 => DWA-2. G12336 + H2O <=> DWA-2 + N-Acetylgalactosamine 4-sulfate (R07825, EC 3.2.1.35). Catalysed by hyaluronoglucosaminidase: 100558791, hyal3, hyal1, hyal4, 100567856.
  Hyaluronic acid => (GlcA)2 (GlcNAc)2. Hyaluronic acid + H2O <=> Hyaluronic acid + G00526 (R10905, EC 3.2.1.35). Catalysed by hyaluronoglucosaminidase: 100558791, hyal3, hyal1, hyal4, 100567856.

[Modules complete in this genome]
  Keratan sulfate degradation (M00079)
